Organism: Petunia axillaris
Source: MapMan bin assignment (PLAZA 5.0)

Genes assigned to this bin (1):
- Peaxi162Scf00207g00743

MapMan bin: Vesicle trafficking > ER export trafficking > vesicle tethering > TRAPP-I tethering complex > component TRAPPC2/TRS20
Identifier: 22.1.3.1.2
Parent bin: Vesicle trafficking > ER export trafficking > vesicle tethering > TRAPP-I tethering complex
